Pathway: Inositol phosphate metabolism - Pediococcus acidilactici
KEGG pathway paci00562
Organism: Pediococcus acidilactici (Prokaryotes > Bacteria > Bacilli > Pediococcus)
Genes are placed on KEGG's reference pathway by orthology. The organism may not use every step.
Class: Metabolism > Carbohydrate metabolism

## Reactions
1D-myo-Inositol 3-phosphate => myo-Inositol. 1D-myo-Inositol 3-phosphate + H2O <=> myo-Inositol + Orthophosphate (R01187, EC 3.1.3.25). Catalysed by myo-inositol-1(or 4)-monophosphatase: A4V11_02720.
Inositol 1-phosphate => myo-Inositol. Inositol 1-phosphate + H2O <=> myo-Inositol + Orthophosphate (R01185, EC 3.1.3.25). Catalysed by myo-inositol-1(or 4)-monophosphatase: A4V11_02720.
Glycerone phosphate => D-Glyceraldehyde 3-phosphate. D-Glyceraldehyde 3-phosphate <=> Glycerone phosphate (R01015, EC 5.3.1.1). Catalysed by triosephosphate isomerase (TIM): tpiA (A4V11_09090).
myo-Inositol 4-phosphate => myo-Inositol. myo-Inositol 4-phosphate + H2O <=> myo-Inositol + Orthophosphate (R01186, EC 3.1.3.25). Catalysed by myo-inositol-1(or 4)-monophosphatase: A4V11_02720.
